# Cellular respiration > oxidative phosphorylation > cytochrome c > CCM cytochrome c maturation system (system I) > apocytochrome-heme assembly complex > component CcmH

Organism: Vanilla planifolia
Source: MapMan bin assignment (PLAZA 5.0)

Genes assigned to this bin (1):
- HPP92_024576

Identifier: 2.4.4.2.3.3
Parent bin: Cellular respiration > oxidative phosphorylation > cytochrome c > CCM cytochrome c maturation system (system I) > apocytochrome-heme assembly complex
